Organism: Rhodotorula diobovata. Proteins placed by automatic annotation (unreviewed entries).

Sub-pathway: (S)-malate from isocitrate
Step 2 of 2: malate synthase (EC 2.3.3.9). Genes: DMC30DRAFT_413773 (A0A5C5G7L4)
  glyoxylate + acetyl-CoA + H2O = (S)-malate + CoA + H(+) [RHEA:18181]

Pathway: glyoxylate cycle (carbohydrate metabolism) in Rhodotorula diobovata.
